# Vancomycin resistance - Helicobacter ailurogastricus
KEGG pathway hail01502
Organism: Helicobacter ailurogastricus (Prokaryotes > Bacteria > Campylobacterota > Helicobacter)
Derived from the reference map by orthology, which does not show that the pathway is active here.
Class: Human Diseases > Drug resistance: antimicrobial

Vancomycin (VCM) is a glycopeptide antibiotic agent that inhibits the synthesis of peptidolgycan in the production of bacterial cell walls. It is active in most Gram-positive bacteria and acts by binding to the D-Ala-D-Ala C-terminus of pentapeptide, thus blocking the addition of subunits to the peptidoglycan backbone. The resistance to VCM was first described among enterococci in the late 1980s in Europe. Subsequently, vancomycin-resistant enteococci (VRE) have been observed in many countries. The genes encoding resistance are carried on plasmids that can tranfer themselves from cell to cell and on tranponsons that can jump from plamids to the chromosome. Up to now, at least six resistance operon types are characterized, namely VanA, VanB, VanC, VanD, VanE and VanG. The VanA and VanB operons are detected on plasmids or in the chromosome, whereas the rest are found in the chromosome. In addition, Streptomyces, which is non-pathogenic, non-glycopeptide-producing actinomycete, also shows high-level resistance to VCM. In Streptomyces, novel genes (vanK and vanJ) are characterized with no counterparts found in the resistance clusters of pathogenic bacteria. The expression of vancomycin resistance pathway is induced by the VanS-VanR two component system, and D-Ala-D-Lac or D-Ala-D-Ser dipsipeptides are formed in place of D-Ala-D-Ala dipeptide. Thus, VCM cannot bind to pentadepsipeptide[D-Lac] or pentadepsipeptide[D-Ser]. The D-Ala-D-Lac variation shows high levels of resistance to VCM, especially in VanA type, wheras the D-Ala-D-Ser variation shows low levels of resistance. The modified pepidoglycan can interact with cross-linking enzymes (PBPs), thus cell wall is successfully formed.

Genes:
ddl (ASB7_11240): D-alanine--D-alanine ligase [K01921; EC 6.3.2.4]
alr (ASB7_00140): alanine racemase [K01775; EC 5.1.1.1]
ASB7_11220: UDP-N-acetylmuramoyl-tripeptide--D-alanyl-D-alanine ligase [K01929; EC 6.3.2.10]
mraY (ASB7_14110): phospho-N-acetylmuramoyl-pentapeptide-transferase [K01000; EC 2.7.8.13]
murG (ASB7_14790): UDP-N-acetylglucosamine--N-acetylmuramyl-(pentapeptide) pyrophosphoryl-undecaprenol N-acetylglucosamine transferase [K02563; EC 2.4.1.227]
